Purine biosynthesis in Variibacter gotjawalensis GJW-30

Genome GCF_002355335.1 (Alphaproteobacteria); 16 of 20 orthologous groups present.

- PurF, Glutamine phosphoribosylpyrophosphate amidotransferase (COG0034; EC 2.4.2.14): GJW30_RS15455 (WP_096356858.1, 490 aa)
- PurD, Phosphoribosylamine-glycine ligase (COG0151; EC 6.3.4.13): GJW30_RS01880 (WP_096350958.1, 421 aa)
- PurN, Folate-dependent phosphoribosylglycinamide formyltransferase (COG0299; EC 2.1.2.2): GJW30_RS17445 (WP_096357586.1, 203 aa)
- PurL1, Phosphoribosylformylglycinamidine (FGAM) synthase, synthetase domain (COG0046; EC 6.3.5.3): GJW30_RS11470 (WP_096355404.1, 737 aa)
- PurL2, Phosphoribosylformylglycinamidine (FGAM) synthase, glutamine amidotransferase domain (COG0047; EC 6.3.5.3): GJW30_RS11465 (WP_096355402.1, 233 aa)
- PurS, Phosphoribosylformylglycinamidine (FGAM) synthase, PurS subunit (COG1828; EC 6.3.5.3): GJW30_RS11460 (WP_096355400.1, 79 aa)
- PurM, Phosphoribosylaminoimidazole (AIR) synthetase (COG0150; EC 6.3.3.1): GJW30_RS17440 (WP_096357584.1, 355 aa)
- PurK, Phosphoribosylaminoimidazole carboxylase (NCAIR synthetase) (COG0026; EC 6.3.4.18): GJW30_RS12640 (WP_096355845.1, 369 aa)
- PurE, Phosphoribosylcarboxyaminoimidazole (NCAIR) mutase (COG0041; EC 5.4.99.18): GJW30_RS12645 (WP_096355847.1, 163 aa)
- PurC, Phosphoribosylaminoimidazole-succinocarboxamide (SAICAR) synthase (COG0152; EC 6.3.2.6): GJW30_RS11450 (WP_096358790.1, 265 aa)
- PurB, Adenylosuccinate lyase (COG0015; EC 4.3.2.2): GJW30_RS11505 (WP_096355412.1, 433 aa), GJW30_RS18945 (WP_096357967.1, 449 aa)
- PurH, Phosphoribosylaminoimidazolecarboxamide formyltransferase (AICAR transformylase) (COG0138; EC 2.1.2.3): GJW30_RS03275 (WP_096351596.1, 530 aa)
- PurA, Adenylosuccinate synthase (COG0104; EC 6.3.4.4): GJW30_RS20965 (WP_096358312.1, 429 aa)
- GuaB, IMP dehydrogenase/GMP reductase (COG0516; EC 1.1.1.205): GJW30_RS16680 (WP_283804846.1, 491 aa)
- GuaA1, GMP synthase, glutamine amidotransferase domain (COG0518; EC 6.3.5.2): GJW30_RS01720 (WP_096350890.1, 264 aa), GJW30_RS16655 (WP_096357313.1, 520 aa)
- GuaA2, GMP synthase, PP-ATPase domain/subunit (COG0519; EC 6.3.5.2): GJW30_RS16655 (WP_096357313.1, 520 aa)
Not found in this genome: PurT (COG0027), PurU (COG0788), PurP (COG1759), PurO (COG3363)
